D-alanine biosynthesis in Aeromicrobium fastidiosum

Class: Amino-acid biosynthesis. Proteins placed by automatic annotation (unreviewed entries).

Sub-pathway: D-alanine from L-alanine
Step 1 of 1: alanine racemase (EC 5.1.1.1). Genes: ESP62_014870 (A0A641AIV8), alr (ESP62_001750, A0A641APE6)
  L-alanine = D-alanine [RHEA:20249]
